Organism: Physcomitrium patens
Source: MapMan bin assignment (MapMan store resource 542)

Component MTA (1):
pp3c1_32590v3.1

Component MTB (2):
pp3c5_5900v3.1, pp3c6_26980v3.1

Regulatory component FIP37 (1):
pp3c8_10480v3.1

Regulatory component VIR (1):
pp3c22_17700v3.1

MapMan bin: RNA processing > RNA modification > mRNA methylation > adenosine N6-methylation > adenosine N6-methyltransferase complex
Identifier: 16.2.5.1.1
Parent bin: RNA processing > RNA modification > mRNA methylation > adenosine N6-methylation
Child terms with annotated genes: RNA processing > RNA modification > mRNA methylation > adenosine N6-methylation > adenosine N6-methyltransferase complex > component MTA (1); RNA processing > RNA modification > mRNA methylation > adenosine N6-methylation > adenosine N6-methyltransferase complex > component MTB (2); RNA processing > RNA modification > mRNA methylation > adenosine N6-methylation > adenosine N6-methyltransferase complex > regulatory component FIP37 (1); RNA processing > RNA modification > mRNA methylation > adenosine N6-methylation > adenosine N6-methyltransferase complex > regulatory component VIR (1)
